octanoyl-[acyl-carrier protein] biosynthesis (mitochondria, yeast)

Organism: Arabidopsis thaliana
Source: AraCyc 15.0
This pathway was predicted computationally in this organism.

Reactions in order:
1. ATP + acetyl-CoA + hydrogencarbonate => H+ + malonyl-CoA + phosphate + ADP (EC 6.4.1.2; ACETYL-COA-CARBOXYLTRANSFER-RXN)
   enzyme: acetyl-CoA carboxylase, encoded by AT1G36180.1, AT1G52670.1, AT3G15690.2, AT1G36160.1, AT5G15530.1; evidence: computational
   enzyme: acetyl-CoA carboxylase, encoded by ATCG00500.1 + AT2G38040.1 + AT5G35360.3 + AT5G16390.1; located in plastid; evidence: experimental, PMID 15215578, 11299381, 10677432. Note: Plants generally have two isoforms of acetyl-CoA carboxylase, the heteromeric form and the homomeric form. The heteromeric form is plastid-localized and involves in fatty acid biosynthesis. It has 4 subunits: biotin carboxyl carrier protein (BCCP), biotin carboxylase, α subunit of carboxyltransferase, and β subunit of carboxyltransferase. The β subunit of carboxyltransferase is encoded by the chloroplast genome, whereas the other three subunits are encoded by the nuclear genome. In Arabidopsis, BCCP is encoded by two genes, BCCP1 (CAC1) and BCCP2[PMID 11299381], whereas the other three subunits are each encoded by a single gene[PMID 10677432]. The function of the BCCP2 gene seems to be redundant and not essential for fatty acid biosynthesis.
2. a soluble [acyl-carrier protein] + malonyl-CoA => a malonyl-[acp] + coenzyme A (EC 2.3.1.86, 2.3.1.85, 2.3.1.39; MALONYL-COA-ACP-TRANSACYL-RXN)
   enzyme: [acyl-carrier-protein] S-malonyltransferase, encoded by AT2G30200.1; evidence: computational
3. an acetyl-[acp] + a malonyl-[acp] + H+ => a soluble [acyl-carrier protein] + an acetoacetyl-[acp] + CO2 (EC 2.3.1.86, 2.3.1.85, 2.3.1.41; 3-OXOACYL-ACP-SYNTH-BASE-RXN)
   enzyme: 3-oxoacyl-[acyl-carrier protein] synthase, encoded by AT1G74960.2; evidence: experimental, PMID 12148534
   enzyme: fatty-acyl-CoA synthase, encoded by AT1G74960.1; evidence: computational
4. an acetoacetyl-[acp] + NADPH + H+ => a (3R)-3-hydroxybutanoyl-[acp] + NADP+ (EC 2.3.1.86, 2.3.1.85, 1.1.1.100; RXN-9514)
   enzyme: acetoacetyl-[acyl-carrier-protein]:NADPH+ oxidoreductase, encoded by AT1G24360.1; evidence: experimental, PMID 1575676
5. a (3R)-3-hydroxybutanoyl-[acp] <=> H2O + a (2E)-but-2-enoyl-[acp] (EC 2.3.1.86, 2.3.1.85, 4.2.1.59; 4.2.1.58-RXN)
   enzyme: 3-hydroxyacyl-[acyl-carrier-protein] dehydratase, encoded by AT2G22230.1; evidence: computational, experimental, PMID 19101548
   enzyme: fatty-acyl-CoA synthase, encoded by AT5G10160.1; evidence: computational
6. a (2E)-but-2-enoyl-[acp] + NADPH + H+ => a butanoyl-[acp] + NADP+ (EC 1.3.1.10, 1.3.1.39, 2.3.1.85, 2.3.1.86; RXN-9515)
   no enzyme is linked to this step in the database
7. a butanoyl-[acp] + a malonyl-[acp] + H+ => a 3-oxohexanoyl-[acp] + CO2 + a soluble [acyl-carrier protein] (EC 2.3.1.41; RXN-9516)
   enzyme: butyryl-[acp]:malonyl-[acyl-carrier protein] C-acyltransferase (decarboxylating), encoded by AT5G46290.3; located in mitochondrial matrix; evidence: experimental
   enzyme: β-ketoacyl-acyl-carrier-protein synthase I, encoded by AT1G74960.2; evidence: computational
8. a 3-oxohexanoyl-[acp] + 2 NADPH + 3 H+ + a malonyl-[acp] => a 3-oxooctanoyl-[acp] + 2 NADP+ + H2O + CO2 + a soluble [acyl-carrier protein] (RXN-14972)
   no enzyme is linked to this step in the database
9. a 3-oxooctanoyl-[acp] + 2 NADPH + 2 H+ => an octanoyl-[acp] + 2 NADP+ + H2O (RXN-14973)
   no enzyme is linked to this step in the database

Genes (22): ACC2, AT1G52670, AT3G15690, ACC1, accD, CAC3, CAC2, CAC1, BCCP2, EMB3147, FAB1, AT1G24360, AT2G22230, AT5G10160, KASI, AT1G63380, AT3G55310, AT3G46170, AT3G55290, AT1G10310, AT2G17845, AT1G62610

Identifier: PWY-7388
Synonyms: octanoyl-ACP biosynthesis (mitochondria, yeast)
Pathway class: Fatty Acid Biosynthesis
Linked pathways: a 3-oxooctanoyl-[acp] -> after 1 cycle of fatty acid synthesis type II; octanoyl-ACP -> after 1 cycle of fatty acid synthesis type II
Evidence: computational

Summary:
Supporting evidence for this pathway in Arabidopsis thaliana col: This pathway is on the list of Accept-If-Predicted Pathways, which includes pathways that are present widely throughout the plant kingdom. 

Summary from MetaCyc:

Fatty acid biosynthesis in eukaryotic organisms is carried out in independent, dual cellular locations, the cytosol with fatty acid synthase (FAS) complexes (FAS I type) synthesizing fatty acids [PMID 6137188, 16950653] (for example palmitate biosynthesis (cytoplasm)) and the mitochondria where monofunctional enzymes encoded in the yeast nucleus catalyze the various steps of fatty acid biosynthesis (FAS II type) [PMID 19028688, 9187370]. The latter resembles the bacterial FAS II system (see lipoate biosynthesis and incorporation I, lipoate biosynthesis and incorporation II) but except for octanoate, the precursor for (R)-lipoate [PMID 9218413], the functions of other final products made by the pathway remain unclear and require further research [PMID 19028688].

It has been speculated that the main purpose of mitochondrial fatty acid biosynthesis lies in the maintenance of mitochondria [PMID 11509667] and respiration [PMID 16246072] which is closely connected to (R)-lipoate biosynthesis and incorporation [PMID 9037098, 9218413, 18779316] but may also contribute fatty acids as constituent of mitochondrial phospholipid membranes. In addition, novel links have been proposed to exist between mitochondrial fatty acid synthesis and RNA processing where products from the mitochondrial FAS II pathway are required for RNase P activity in yeast which in turn is controlled by positive feedback mechanisms [PMID 18779316, 19686777].

The mitochondrial fatty acid biosynthesis type II is characterized by six enzymatic steps which produce an acyl-acyl carrier protein (acyl-ACP). This acyl-ACP is condensed with a malonyl-[acp] formed in the first two steps of the pathway which elongates the acyl chain by two carbons. The cycle is repeated until the final fatty acid has been produced [PMID 18779316]. The first and crucial enzymatic step in the pathway is the formation of mitochondrial malonyl-CoA by the acetyl-coenzyme A carboxylase encoded by HFA1 [PMID 14761959, 7906156]. HFA1 is the mitochondrial counterpart of the cytoplasmatic acetyl-coenzyme A carboxylase (ACC1) also producing malonyl-CoA which is however unable to permeate the membrane barrier of the mitochondria. The following conversion of malonyl-CoA to a malonyl-[acp] is catalyzed by the malonyl CoA-acyl carrier protein transacylase (MCT1) [PMID 9388293]. In a condensation reaction with either acetyl-CoA or an acetyl-[acp], a malonyl-[acp] is converted to an acetoacetyl-[acp] carried out by the 3-oxoacyl-[acyl-carrier-protein] synthase (CEM1) [PMID 8412701, 7988550] which is the initiating reaction into the cycle as well as the elongating reaction once the cycle has been run. 

The subsequent reduction to a (3R)-3-hydroxybutanoyl-[acp] by the 3-oxoacyl-[acyl-carrier-protein] reductase (OAR1) [PMID 9388293, 14562095] is followed by the dehydration reaction that produces a (2E)-but-2-enoyl-[acp] [PMID 15387819]. The catalyzing 3-hydroxyacyl-ACP dehydratase (HTD2) differs from the prior enzymes in the pathway by a lack of homology to the corresponding prokaryotic enzyme. The final step in the pathway is also catalyzed by an enzyme which shows no obvious homology to its bacterial counterpart. The enoyl-[acyl-carrier-protein] reductase (ETR1) catalyzes the formation of the end product of the first fatty acid synthesis II cycle, i.e. a butanoyl-[acp] [PMID 11509667, 12614607] which after condensation with a malonyl-[acp] and required repetition of the cycle will produce octanoyl-ACP, the precursor for (R)-lipoate biosynthesis (see lipoate biosynthesis and incorporation IV (yeast)).
